Other types of O-glycan biosynthesis - Tachyglossus aculeatus (Australian echidna)
KEGG pathway tacu00514
Organism: Tachyglossus aculeatus (Australian echidna) (Eukaryotes > Animals > Mammals > Monotremata)
The steps and any description are KEGG's general ones. This genome's genes are matched to them by orthology.
Only part of this genome's gene assignments is listed here.
Class: Metabolism > Glycan biosynthesis and metabolism

[Reactions]
  UDP-alpha-D-galactose + Procollagen 5-hydroxy-L-lysine <=> UDP + 5-(D-Galactosyloxy)-L-lysine-procollagen (R03380, EC 2.4.1.50). Catalysed by collagen beta-1,O-galactosyltransferase: COLGALT2 (119938398), COLGALT1 (119949324); lysyl hydroxylase/galactosyltransferase/glucosyltransferase: PLOD3 (119947299).
  UDP-glucose + 5-(D-Galactosyloxy)-L-lysine-procollagen <=> UDP + 1,2-D-Glucosyl-5-D-(galactosyloxy)-L-lysine-procollagen (R04491, EC 2.4.1.66). Catalysed by lysyl hydroxylase/galactosyltransferase/glucosyltransferase: PLOD3.
  UDP-N-acetyl-D-galactosamine + [Protein]-L-serine <=> UDP + Tn antigen (R05907, EC 2.4.1.41). Catalysed by polypeptide N-acetylgalactosaminyltransferase: GALNT10 (119919740), GALNT15 (119920758), GALNT13 (119932269), GALNT5 (119932335), GALNT14 (119932480), GALNT3 (119932534), GALNT7 (119935717), GALNTL6 (119935720), GALNT11 (119936223), GALNT4 (119936518), GALNT17 (119939680), GALNT2 (119940888), GALNT9 (119942856), GALNT18 (119943887), GALNT16 (119944681), GALNT1 (119948833).
  UDP-D-galactose + Tn antigen <=> UDP + Thomsen-Friedenreich antigen (R05908, EC 2.4.1.122). Catalysed by glycoprotein-N-acetylgalactosamine 3-beta-galactosyltransferase: C1GALT1 (119948822); C1GALT1-specific chaperone 1: C1GALT1C1 (119930124).
  Dolichyl phosphate D-mannose + [Protein]-L-serine <=> Dolichyl phosphate + G13027 (R07620, EC 2.4.1.109). Catalysed by dolichyl-phosphate-mannose-protein mannosyltransferase: POMT1 (119926532), POMT2 (119927644).
  UDP-D-xylose + G13051 <=> UDP + G03532 (R09290, EC 2.4.2.42). Catalysed by UDP-D-xylose:beta-D-glucoside alpha-1,3-D-xylosyltransferase: GXYLT2 (119919714), GXYLT1 (119947428).
  GDP-L-fucose + [Protein]-L-serine <=> GDP + G13052 (R09295, EC 2.4.1.221). Catalysed by peptide-O-fucosyltransferase: POFUT2 (119930471), POFUT1 (119931423).
  UDP-N-acetyl-D-glucosamine + G13052 <=> UDP + G13053 (R09296, EC 2.4.1.222). Catalysed by fringe: RFNG (119923440), MFNG (119936867), LFNG (119942194).
  CMP-N-acetylneuraminate + G13054 <=> CMP + G05914 (R09297, EC 2.4.3.6). Catalysed by N-acetyllactosaminide alpha-2,3-sialyltransferase (sialyltransferase 6): ST3GAL3 (119940359).
  CMP-N-acetylneuraminate + G13054 <=> CMP + G10982 (R09298, EC 2.4.3.1). Catalysed by beta-galactoside alpha-2,6-sialyltransferase (sialyltransferase 1): ST6GAL1 (119933429); beta-galactoside alpha-2,6-sialyltransferase (sialyltransferase 2): ST6GAL2 (119921163).
  UDP-D-galactose + G13053 <=> UDP + G13054 (R09299, EC 2.4.1.-). Catalysed by beta-1,4-galactosyltransferase 1: B4GALT1 (119947844); beta-1,4-galactosyltransferase 2: B4GALT2 (119940330); beta-1,4-galactosyltransferase 3: 119946160, B4GALT3 (119946951).
  UDP-N-acetyl-D-glucosamine + [Protein]-L-serine <=> UDP + G12573 (R09304, EC 2.4.1.255). Catalysed by protein O-GlcNAc transferase: OGT (119929668); EGF domain-specific O-GlcNAc transferase: EOGT (119919899).
  UDP-D-glucose + [Protein]-L-serine <=> UDP + G13051 (R09315, EC 2.4.1.376). Catalysed by EGF-domain serine glucosyl/xylosyltransferase: POGLUT1 (119938106).
  UDP-D-xylose + G03532 <=> UDP + G10913 (R12637, EC 2.4.2.62). Catalysed by xylosyl alpha-1,3-xylosyltransferase: XXYLT1 (119930919).

[Other genes on the map]
  POFUT3 (119928363): peptide-O-fucosyltransferase [K09669; EC 2.4.1.221]
  POFUT4 (119925257): peptide-O-fucosyltransferase [K11257; EC 2.4.1.221]
